# Neuroactive ligand signaling - Nakaseomyces glabratus
KEGG pathway cgr04082
Organism: Nakaseomyces glabratus (Eukaryotes > Fungi > Ascomycetes > Saccharomycetes)
Projected from a reference pathway through KEGG orthologs, so not all of it need apply to this organism.
Class: Environmental Information Processing > Signaling molecules and interaction

[Genes]
* GVI51_M09317 (2891315): uncharacterized protein [K02677; EC 2.7.11.13]
